Pathway: Polycomb repressive complex - Dryobates pubescens (Downy woodpecker)
KEGG pathway dpub03083
Organism: Dryobates pubescens (Downy woodpecker) (Eukaryotes > Animals > Birds > other Telluraves)
The steps and any description are KEGG's general ones. This genome's genes are matched to them by orthology.
Class: Genetic Information Processing > Chromosome

[Genes]
EZH1 (104309571): histone-lysine N-methyltransferase EZH1 [K17451; EC 2.1.1.356]
EZH2 (104298305): histone-lysine N-methyltransferase EZH2 [K11430; EC 2.1.1.356]
EED (104299938): polycomb protein EED [K11462]
SUZ12 (104310091): polycomb protein SUZ12 [K11463]
RBBP4 (104307372): histone-binding protein RBBP4 [K10752]
RBBP7 (104304748): histone-binding protein RBBP7 [K11659]
MTF2 (104308665): metal-response element-binding transcription factor 2 isoform X1 [K11485]
PHF19 (104306492): PHD finger protein 19 [K11486]
LCOR (104307082): ligand-dependent corepressor [K26260]
104307152: uncharacterized protein C10orf12 homolog [K26260]
AEBP2 (104302310): zinc finger protein AEBP2 [K17452]
JARID2 (104298063): LOW QUALITY PROTEIN: protein Jumonji [K11478]
BAP1 (104305437): ubiquitin carboxyl-terminal hydrolase BAP1 [K08588; EC 3.4.19.12]
ASXL1 (104301448): putative Polycomb group protein ASXL1 [K11471]
ASXL3 (104303097): LOW QUALITY PROTEIN: putative Polycomb group protein ASXL3 [K11471]
ASXL2 (104308306): LOW QUALITY PROTEIN: putative Polycomb group protein ASXL2 [K11471]
OGT (104296338): UDP-N-acetylglucosamine--peptide N-acetylglucosaminyltransferase 110 kDa subunit [K09667; EC 2.4.1.255]
YY1 (104304655): transcriptional repressor protein YY1 [K09201]
MBD5 (104308266): methyl-CpG-binding domain protein 5 [K23219]
FOXK1 (104297705): forkhead box protein K1 [K09404]
FOXK2 (104297895): forkhead box protein K2 [K09404]
RNF2 (104302170): E3 ubiquitin-protein ligase RING2 [K10695; EC 2.3.2.27]
PCGF2 (104303113): polycomb group RING finger protein 2 [K11460]
104307960: polycomb complex protein BMI-1 [K11459]
CBX2 (104297872): chromobox protein homolog 2-like [K11451]
CBX4 (104297966): E3 SUMO-protein ligase CBX4 [K11452; EC 2.3.2.-]
CBX7 (104302091): chromobox protein homolog 7 [K11454]
CBX8 (104297871): chromobox protein homolog 8 [K11455]
PHC1 (104306891): polyhomeotic-like protein 1 [K11456]
PHC3 (104301916): polyhomeotic-like protein 3 [K11458]
SCML2 (104300473): sex comb on midleg-like protein 2 [K11465]
SCMH1 (104310098): polycomb protein SCMH1 [K11461]
SFMBT2 (104300015): scm-like with four MBT domains protein 2 [K26269]
SFMBT1 (104300398): scm-like with four MBT domains protein 1 [K26269]
UBE2D1 (104298567): ubiquitin-conjugating enzyme E2 D1 [K06689; EC 2.3.2.23]
UBE2D3 (104307769): ubiquitin-conjugating enzyme E2 D3 [K06689; EC 2.3.2.23]
USP45 (104298076): ubiquitin carboxyl-terminal hydrolase 45 [K11844; EC 3.4.19.12]
USP16 (104304896): ubiquitin carboxyl-terminal hydrolase 16 [K11844; EC 3.4.19.12]
RYBP (104307969): RING1 and YY1-binding protein [K11469]
YAF2 (104299112): YY1-associated factor 2 [K11468]
PCGF1 (104308919): polycomb group RING finger protein 1 [K11487]
KDM2A (104304458): LOW QUALITY PROTEIN: lysine-specific demethylase 2A [K10276; EC 1.14.11.27]
KDM2B (104308400): lysine-specific demethylase 2B isoform X1 [K10276; EC 1.14.11.27]
BCOR (104303566): BCL-6 corepressor isoform X1 [K23215]
BCORL1 (104307213): BCL-6 corepressor-like protein 1 [K26199]
SKP1 (104309583): S-phase kinase-associated protein 1 [K03094]
USP7 (104298730): ubiquitin carboxyl-terminal hydrolase 7 [K11838; EC 3.4.19.12]
PCGF3 (104304862): polycomb group RING finger protein 3 [K11488]
PCGF5 (104297736): polycomb group RING finger protein 5 [K11489]
AUTS2 (104300242): autism susceptibility gene 2 protein [K23214]
FBRSL1 (104309666): fibrosin-1-like protein [K26254]
DCAF7 (104309239): DDB1- and CUL4-associated factor 7 [K11805]
TEX10 (104296861): testis-expressed sequence 10 protein [K14827]
CREBBP (104300296): CREB-binding protein [K04498; EC 2.3.1.48]
EP300 (104302083): LOW QUALITY PROTEIN: histone acetyltransferase p300 [K04498; EC 2.3.1.48]
PCGF6 (104307173): polycomb group RING finger protein 6 [K11470]
E2F6 (104308316): transcription factor E2F6 [K09390]
TFDP1 (104298632): transcription factor Dp-1 [K04683]
MAX (104299810): protein max-like [K04453]
MGA (104306589): MAX gene-associated protein [K23399]
L3MBTL2 (104301999): lethal(3)malignant brain tumor-like protein 2 [K24387]
L3MBTL1 (104304489): lethal(3)malignant brain tumor-like protein 1 [K24387]
L3MBTL3 (104304630): lethal(3)malignant brain tumor-like protein 3 [K24387]
104309308: lethal(3)malignant brain tumor-like protein 4 [K24387]
CBX3 (104307618): chromobox protein homolog 3 isoform X1 [K11586]
WDR5 (104306478): WD repeat-containing protein 5 [K14963]
HDAC2 (104296620): histone deacetylase 2 [K06067; EC 3.5.1.98]
HDAC1 (104307366): histone deacetylase 1 [K06067; EC 3.5.1.98]
